# ABC transporters - Mycobacterium spongiae
KEGG pathway mspg02010
Organism: Mycobacterium spongiae (Prokaryotes > Bacteria > Actinomycetota > Mycobacterium)
Genes are placed on KEGG's reference pathway by orthology. The organism may not use every step.
Class: Environmental Information Processing > Membrane transport

The ATP-binding cassette (ABC) transporters form one of the largest known protein families, and are widespread in bacteria, archaea, and eukaryotes. They couple ATP hydrolysis to active transport of a wide variety of substrates such as ions, sugars, lipids, sterols, peptides, proteins, and drugs. The structure of a prokaryotic ABC transporter usually consists of three components; typically two integral membrane proteins each having six transmembrane segments, two peripheral proteins that bind and hydrolyze ATP, and a periplasmic (or lipoprotein) substrate-binding protein. Many of the genes for the three components form operons as in fact observed in many bacterial and archaeal genomes. On the other hand, in a typical eukaryotic ABC transporter, the membrane spanning protein and the ATP-binding protein are fused, forming a multi-domain protein with the membrane-spanning domain (MSD) and the nucleotide-binding domain (NBD).

Interactions and regulation (reference wiring, genes placed by orthology)
  Sulfate/Thiosulfate is linked to the complex of cysA + cysW + cysT (relation type not given).
  Orthophosphate is linked to the complex of F6B93_18505 [pstB]/F6B93_19515 [pstB] + pstA + pstC + pstS (relation type not given).
  Lipopolysaccharide is linked to the complex of F6B93_21800 [wzt] + F6B93_21810 [wzm] (relation type not given).
  Molybdate is linked to the complex of F6B93_11340 [modC] + modB + modA (relation type not given).
  2-Aminoethylphosphonate is linked to the complex of F6B93_14150 [phnV] + F6B93_14160 [phnT] + F6B93_14165 [phnS] + F6B93_14155 [phnU] (relation type not given).
  Ciprofloxacin/Norfloxacin/Moxifloxacin is linked to the complex of F6B93_08250 [fluoroquinolone transport system ATP-binding protein] + F6B93_08255 [fluoroquinolone transport system permease protein] + F6B93_08260 [fluoroquinolone transport system permease protein] (relation type not given).
  Maltose/Maltodextrin is linked to ugpC (relation type not given).
  Betaine/Choline/L-Proline is linked to the complex of F6B93_21615 [opuA] + F6B93_21605 [opuBD]/F6B93_21610 [opuBD] + F6B93_21620 [opuC] (relation type not given).
  Galactose oligosaccharide/Cyclomaltodextrin/Maltodextrin is linked to ugpC (relation type not given).
  Melibiose/Raffinose/Isomaltotriose is linked to ugpC (relation type not given).
  Mannitol/D-Sorbitol is linked to ugpC (relation type not given).
  Sucrose/Maltose/alpha,alpha-Trehalose is linked to ugpC (relation type not given).
  Oligopeptide is linked to the complex of F6B93_21005 [oppF] + F6B93_21010 [oppC] + F6B93_21015 [oppB] + F6B93_21020 [oppA] (relation type not given).
  alpha,alpha-Trehalose/Maltose is linked to the complex of F6B93_16805 [thuG] + F6B93_16810 [thuF] + F6B93_16815 [thuE] (relation type not given).
  Glutathione is linked to the complex of F6B93_16560 [gsiA] + F6B93_16555 [gsiD] + F6B93_16550 [gsiC] + F6B93_16565 [gsiB] (relation type not given).
  Cellobiose is linked to ugpC (relation type not given).
  alpha-1,5-L-Arabinobiose/alpha-1,5-L-Arabinotriose/alpha-1,5-L-Arabinotetraose is linked to ugpC (relation type not given).
  Chitobiose is linked to ugpC (relation type not given).
  Phospholipid is linked to the complex of F6B93_04130 [mlaF] + F6B93_01515 [mlaE] group (F6B93_01515 [mlaE], F6B93_01520 [mlaE], F6B93_03835 [mlaE], F6B93_03840 [mlaE], F6B93_11805 [mlaE], F6B93_11810 [mlaE], F6B93_12130 [mlaE], F6B93_12135 [mlaE], F6B93_19020 [mlaE], F6B93_19025 [mlaE], F6B93_20145 [mlaE], F6B93_20150 [mlaE]) + F6B93_01525 [mlaD] group (F6B93_01525 [mlaD], F6B93_01530 [mlaD], F6B93_01535 [mlaD], F6B93_01540 [mlaD], F6B93_01545 [mlaD], F6B93_01550 [mlaD], F6B93_03845 [mlaD], F6B93_03850 [mlaD], F6B93_03855 [mlaD], F6B93_03860 [mlaD], F6B93_03865 [mlaD], F6B93_03870 [mlaD], F6B93_11815 [mlaD], F6B93_11820 [mlaD], F6B93_11825 [mlaD], F6B93_11830 [mlaD], F6B93_11835 [mlaD], F6B93_11840 [mlaD], F6B93_12100 [mlaD], F6B93_12105 [mlaD], F6B93_12110 [mlaD], F6B93_12115 [mlaD], F6B93_12120 [mlaD], F6B93_12125 [mlaD], F6B93_18990 [mlaD], F6B93_18995 [mlaD], F6B93_19000 [mlaD], F6B93_19005 [mlaD], F6B93_19010 [mlaD], F6B93_19015 [mlaD], F6B93_20115 [mlaD], F6B93_20120 [mlaD], F6B93_20125 [mlaD], F6B93_20130 [mlaD], F6B93_20135 [mlaD], F6B93_20140 [mlaD]) (relation type not given).
  D-Glucose/D-Mannose is linked to ugpC (relation type not given).
  Biotin is linked to F6B93_14775 [ecfT] (relation type not given).
  sn-Glycerol 3-phosphate is linked to the complex of F6B93_07705 [ugpC] + F6B93_07695 [ugpE] + F6B93_07690 [ugpA] + F6B93_07700 [ugpB] (relation type not given).

Genes
  F6B93_15110: sulfate ABC transporter substrate-binding protein [K23163]
  cysT (F6B93_15105): sulfate ABC transporter permease subunit CysT [K02046]
  cysW (F6B93_15100): sulfate ABC transporter permease subunit CysW [K02047]
  cysA (F6B93_15095): sulfate ABC transporter ATP-binding protein [K02045; EC 7.3.2.3]
  modA (F6B93_11330): molybdate ABC transporter substrate-binding protein [K02020]
  modB (F6B93_11335): molybdate ABC transporter permease subunit [K02018]
  F6B93_11340: ATP-binding cassette domain-containing protein [K02017; EC 7.3.2.5]
  F6B93_14165: 2-aminoethylphosphonate ABC transporter substrate-binding protein [K11081]
  F6B93_14150: ABC transporter permease subunit [K11082]
  F6B93_14155: 2-aminoethylphosphonate ABC transporter permease subunit [K11083]
  F6B93_14160: ATP-binding cassette domain-containing protein [K11084]
  F6B93_21620: glycine/betaine ABC transporter substrate-binding protein [K05845]
  F6B93_21605: ABC transporter permease subunit [K05846]
  F6B93_21610: ABC transporter permease subunit [K05846]
  F6B93_21615: ATP-binding cassette domain-containing protein [K05847; EC 7.6.2.9]
  ugpC (F6B93_16800): sn-glycerol-3-phosphate ABC transporter ATP-binding protein UgpC [K10112; EC 7.5.2.-]
  F6B93_16815: extracellular solute-binding protein [K10236]
  F6B93_16810: ABC transporter permease subunit [K10237]
  F6B93_16805: ABC transporter permease subunit [K10238]
  F6B93_01525: MCE family protein [K02067]
  F6B93_01530: MCE family protein [K02067]
  F6B93_01535: MCE family protein [K02067]
  F6B93_01540: MCE family protein [K02067]
  F6B93_01545: MCE family protein [K02067]
  F6B93_01550: MCE family protein [K02067]
  F6B93_03845: MCE family protein [K02067]
  F6B93_03850: MCE family protein [K02067]
  F6B93_03855: MCE family protein [K02067]
  F6B93_03860: MCE family protein [K02067]
  F6B93_03865: MCE family protein [K02067]
  F6B93_03870: MCE family protein [K02067]
  F6B93_11815: MCE family protein [K02067]
  F6B93_11820: MCE family protein [K02067]
  F6B93_11825: MCE family protein [K02067]
  F6B93_11830: MCE family protein [K02067]
  F6B93_11835: MCE family protein [K02067]
  F6B93_11840: MCE family protein [K02067]
  F6B93_12100: MCE family protein [K02067]
  F6B93_12105: MCE family protein [K02067]
  F6B93_12110: MCE family protein [K02067]
  F6B93_12115: MCE family protein [K02067]
  F6B93_12120: MCE family protein [K02067]
  F6B93_12125: MCE family protein [K02067]
  F6B93_18990: MCE family protein [K02067]
  F6B93_18995: MCE family protein [K02067]
  F6B93_19000: MCE family protein [K02067]
  F6B93_19005: MCE family protein [K02067]
  F6B93_19010: MCE family protein [K02067]
  F6B93_19015: MCE family protein [K02067]
  F6B93_20115: MCE family protein [K02067]
  F6B93_20120: MCE family protein [K02067]
  F6B93_20125: MCE family protein [K02067]
  F6B93_20130: MCE family protein [K02067]
  F6B93_20135: MCE family protein [K02067]
  F6B93_20140: MCE family protein [K02067]
  F6B93_01515: ABC transporter permease [K02066]
  F6B93_01520: ABC transporter permease [K02066]
  F6B93_03835: ABC transporter permease [K02066]
  F6B93_03840: ABC transporter permease [K02066]
  F6B93_11805: ABC transporter permease [K02066]
  F6B93_11810: ABC transporter permease [K02066]
  F6B93_12130: ABC transporter permease [K02066]
  F6B93_12135: ABC transporter permease [K02066]
  F6B93_19020: ABC transporter permease [K02066]
  F6B93_19025: ABC transporter permease [K02066]
  F6B93_20145: ABC transporter permease [K02066]
  F6B93_20150: ABC transporter permease [K02066]
  F6B93_04130: ATP-binding cassette domain-containing protein [K02065]
  F6B93_07700: extracellular solute-binding protein [K05813]
  F6B93_07690: ABC transporter permease subunit [K05814]
  F6B93_07695: ABC transporter permease subunit [K05815]
  F6B93_07705: ATP-binding cassette domain-containing protein [K05816; EC 7.6.2.10]
  pstS (F6B93_05295): phosphate ABC transporter substrate-binding protein PstS [K02040]
  pstS (F6B93_11200): phosphate ABC transporter substrate-binding protein PstS [K02040]
  pstS (F6B93_18500): phosphate ABC transporter substrate-binding protein PstS [K02040]
  pstS (F6B93_18515): phosphate ABC transporter substrate-binding protein PstS [K02040]
  pstS (F6B93_18525): phosphate ABC transporter substrate-binding protein PstS [K02040]
  pstS (F6B93_18545): phosphate ABC transporter substrate-binding protein PstS [K02040]
  pstS (F6B93_19520): phosphate ABC transporter substrate-binding protein PstS [K02040]
  pstC (F6B93_18495): phosphate ABC transporter permease subunit PstC [K02037]
  pstC (F6B93_18540): phosphate ABC transporter permease subunit PstC [K02037]
  pstA (F6B93_18490): phosphate ABC transporter permease PstA [K02038]
  pstA (F6B93_18535): phosphate ABC transporter permease PstA [K02038]
  F6B93_18505: ATP-binding cassette domain-containing protein [K02036; EC 7.3.2.1]
  F6B93_19515: phosphate ABC transporter ATP-binding protein [K02036; EC 7.3.2.1]
  F6B93_21020: ABC transporter substrate-binding protein [K15580]
  F6B93_21015: ABC transporter permease subunit [K15581]
  F6B93_21010: ABC transporter permease subunit [K15582]
  F6B93_21005: dipeptide ABC transporter ATP-binding protein [K10823]
  F6B93_16565: ABC transporter family substrate-binding protein [K13889]
  F6B93_16550: ABC transporter permease subunit [K13890]
  F6B93_16555: ABC transporter permease subunit [K13891]
  F6B93_16560: dipeptide ABC transporter ATP-binding protein [K13892]
  F6B93_14775: energy-coupling factor transporter transmembrane protein EcfT [K16785]
  F6B93_21810: ABC transporter permease [K09690]
  F6B93_21800: ATP-binding cassette domain-containing protein [K09691; EC 7.5.2.14]
  F6B93_08260: ABC transporter permease [K16905]
  F6B93_08255: fluoroquinolone transporter permease [K16906]
  F6B93_08250: ATP-binding cassette domain-containing protein [K16907; EC 7.6.2.-]
  F6B93_06280: FtsX-like permease family protein [K09811]
  ftsE (F6B93_06275): cell division ATP-binding protein FtsE [K09812]
  F6B93_16610: ATP-binding cassette domain-containing protein [K18887]
  cydC (F6B93_10105): thiol reductant ABC exporter subunit CydC [K16012]
  cydD (F6B93_10115): thiol reductant ABC exporter subunit CydD [K16013]
  F6B93_11135: ATP-binding cassette domain-containing protein [K02471]
